Pathway: MicroRNAs in cancer - Hyaena hyaena (striped hyena)
KEGG pathway hhv05206
Organism: Hyaena hyaena (striped hyena) (Eukaryotes > Animals > Mammals > Carnivora)
The steps and any description are KEGG's general ones. This genome's genes are matched to them by orthology.
Class: Human Diseases > Cancer: overview

MicroRNA (miRNA) is a cluster of small non-encoding RNA molecules of 21 - 23 nucleotides in length, which controls gene expression post-transcriptionally either via the degradation of target mRNAs or the inhibition of protein translation. Using high-throughput profiling, dysregulation of miRNAs has been widely observed in different stages of cancer. The upregulation (overexpression) of specific miRNAs could lead to the repression of tumor suppressor gene expression, and conversely the downregulation of specific miRNAs could result in an increase of oncogene expression; both these situations induce subsequent malignant effects on cell proliferation, differentiation, and apoptosis that lead to tumor growth and progress. The miRNA signatures of cancer observed in various studies differ significantly. These inconsistencies occur due to the differences in the study populations and methodologies used. This pathway map shows the summarized results from various studies in 9 cancers, each of which is presented in a review article.

## Genes
- WNT3A (120222424): protein Wnt-3a [K00312]
- WNT3 (120244272): proto-oncogene Wnt-3 [K00312]
- HMOX1 (120230746): heme oxygenase 1 [K00510; EC 1.14.14.18]
- DNMT1 (120244427): DNA (cytosine-5)-methyltransferase 1 isoform X1 [K00558; EC 2.1.1.37]
- PIK3CB (120220979): phosphatidylinositol 4,5-bisphosphate 3-kinase catalytic subunit beta isoform [K00922; EC 2.7.1.153]
- PIK3CD (120233608): phosphatidylinositol 4,5-bisphosphate 3-kinase catalytic subunit delta isoform isoform X1 [K00922; EC 2.7.1.153]
- PIK3CA (120246696): phosphatidylinositol 4,5-bisphosphate 3-kinase catalytic subunit alpha isoform [K00922; EC 2.7.1.153]
- PTEN (120235953): phosphatidylinositol 3,4,5-trisphosphate 3-phosphatase and dual-specificity protein phosphatase PTEN [K01110; EC 3.1.3.16, 3.1.3.48, 3.1.3.67]
- PLCG1 (120228585): 1-phosphatidylinositol 4,5-bisphosphate phosphodiesterase gamma-1 isoform X1 [K01116; EC 3.1.4.11]
- PLAU (120233712): urokinase-type plasminogen activator [K01348; EC 3.4.21.73]
- MMP9 (120243271): matrix metalloproteinase-9 [K01403; EC 3.4.24.35]
- GLS2 (120219931): glutaminase liver isoform, mitochondrial isoform X1 [K01425; EC 3.5.1.2]
- GLS (120233449): glutaminase kidney isoform, mitochondrial isoform X1 [K01425; EC 3.5.1.2]
- APC (120236758): adenomatous polyposis coli protein isoform X1 [K02085]
- APC2 (120242387): adenomatous polyposis coli protein 2 isoform X1 [K02085]
- CDK6 (120247482): cyclin-dependent kinase 6 [K02091; EC 2.7.11.22]
- BCL2 (120245032): apoptosis regulator Bcl-2 [K02161]
- CASP3 (120246375): caspase-3 isoform X1 [K02187; EC 3.4.22.56]
- FZD3 (120220149): frizzled-3 isoform X1 [K02329]
- MCL1 (120241269): induced myeloid leukemia cell differentiation protein Mcl-1 [K02539]
- NFKB1 (120222817): nuclear factor NF-kappa-B p105 subunit isoform X1 [K02580]
- NOTCH1 (120221947): neurogenic locus notch homolog protein 1 isoform X1 [K02599]
- PIK3R1 (120219997): phosphatidylinositol 3-kinase regulatory subunit alpha isoform X1 [K02649]
- PIK3R2 (120239233): phosphatidylinositol 3-kinase regulatory subunit beta [K02649]
- 120247089: phosphoinositide-3-kinase regulatory subunit alpha/beta/delta [K02649]
- PRKCA (120234190): protein kinase C alpha type [K02677; EC 2.7.11.13]
- HRAS (120223392): GTPase HRas isoform X1 [K02833]
- SOS2 (120220282): son of sevenless homolog 2 isoform X1 [K03099]
- SOS1 (120244628): son of sevenless homolog 1 isoform X1 [K03099]
- PDGFA (120227991): platelet-derived growth factor subunit A isoform X1 [K04359]
- EGFR (120238884): epidermal growth factor receptor isoform X1 [K04361; EC 2.7.10.1]
- PDGFRA (120222584): platelet-derived growth factor receptor alpha [K04363; EC 2.7.10.1]
- GRB2 (120228194): growth factor receptor-bound protein 2 [K04364]
- RAF1 (120231327): RAF proto-oncogene serine/threonine-protein kinase isoform X1 [K04366; EC 2.7.11.1]
- MAP2K1 (120221655): dual specificity mitogen-activated protein kinase kinase 1 [K04368; EC 2.7.12.2]
- MAP2K2 (120242086): dual specificity mitogen-activated protein kinase kinase 2 [K04369; EC 2.7.12.2]
- MAPK1 (120238830): mitogen-activated protein kinase 1 isoform X1 [K04371; EC 2.7.11.24]
- MAPK3 (120242212): mitogen-activated protein kinase 3 isoform X1 [K04371; EC 2.7.11.24]
- MYC (120240874): myc proto-oncogene protein [K04377]
- STMN1 (120232505): stathmin [K04381]
- CRKL (120238810): crk-like protein [K04438]
- CRK (120245519): adapter molecule crk isoform X1 [K04438]
- RPS6KA5 (120232080): ribosomal protein S6 kinase alpha-5 isoform X1 [K04445; EC 2.7.11.1]
- TP53 (120231386): cellular tumor antigen p53 isoform X1 [K04451]
- MAPK7 (120228757): mitogen-activated protein kinase 7 [K04464; EC 2.7.11.24]
- EP300 (120235007): histone acetyltransferase p300 [K04498; EC 2.3.1.48]
- CREBBP (120236454): E1A/CREB-binding protein [K04498; EC 2.3.1.48]
- CCND1 (120233874): G1/S-specific cyclin-D1 [K04503]
- RHOA (120229394): transforming protein RhoA [K04513]
- 120249159: transforming protein RhoA-like [K04513]
- ROCK1 (120220661): rho-associated protein kinase 1 isoform X1 [K04514; EC 2.7.11.39]
- BMPR2 (120248921): bone morphogenetic protein receptor type-2 [K04671; EC 2.7.11.30]
- STAT3 (120248434): signal transducer and activator of transcription 3 isoform X1 [K04692]
- SOCS1 (120232701): suppressor of cytokine signaling 1 [K04694]
- PIM1 (120233841): serine/threonine-protein kinase pim-1 [K04702; EC 2.7.11.1]
- ATM (120229863): serine-protein kinase ATM isoform X1 [K04728; EC 2.7.11.1]
- ERBB2 (120229105): receptor tyrosine-protein kinase erbB-2 isoform X1 [K05083; EC 2.7.10.1]
- ERBB3 (120219930): receptor tyrosine-protein kinase erbB-3 [K05084; EC 2.7.10.1]
- PDGFRB (120236611): platelet-derived growth factor receptor beta [K05089; EC 2.7.10.1]
- FGFR3 (120231844): fibroblast growth factor receptor 3 isoform X1 [K05094; EC 2.7.10.1]
- MET (120223826): hepatocyte growth factor receptor isoform X1 [K05099; EC 2.7.10.1]
- VEGFA (120231199): vascular endothelial growth factor A [K05448]
- EFNA5 (120240773): ephrin-A5 [K05462]
- EFNA2 (120242369): ephrin-A2 [K05462]
- EFNA4 (120244682): ephrin-A4 isoform X1 [K05462]
- EFNA3 (120244722): ephrin-A3 isoform X1 [K05462]
- EFNA1 (120244725): ephrin-A1 [K05462]
- ABCB1 (120222234): ATP-dependent translocase ABCB1 [K05658; EC 7.6.2.2]
- ABCC1 (120232715): ATP-binding cassette, subfamily C (CFTR/MRP), member 1 [K05665; EC 7.6.2.3]
- PAK4 (120242769): serine/threonine-protein kinase PAK 4 [K05734; EC 2.7.11.1]
- RDX (120229862): radixin isoform X1 [K05762]
- PLCG2 (120228197): 1-phosphatidylinositol 4,5-bisphosphate phosphodiesterase gamma-2 [K05859; EC 3.1.4.11]
- CDC25B (120226460): M-phase inducer phosphatase 2 isoform X1 [K05866; EC 3.1.3.48]
- CDC25C (120220748): M-phase inducer phosphatase 3 isoform X1 [K05867; EC 3.1.3.48]
- HDAC1 (120231446): histone deacetylase 1 isoform X1 [K06067; EC 3.5.1.98]
- HDAC2 (120243735): LOW QUALITY PROTEIN: histone deacetylase 2 [K06067; EC 3.5.1.98]
- TNXB (120221928): tenascin-X [K06252]
- TNC (120236956): tenascin isoform X1 [K06252]
- TNN (120238563): tenascin-N [K06252]
- TNR (120238587): tenascin-R isoform X1 [K06252]
- CD44 (120232548): CD44 antigen isoform X1 [K06256]
- SHC1 (120244661): SHC-transforming protein 1 isoform X1 [K06279]
- ITGA5 (120220031): integrin alpha-5 [K06484]
- ITGB3 (120244266): integrin beta-3 isoform X1 [K06493]
- ABL1 (120230153): tyrosine-protein kinase ABL1 isoform X1 [K06619; EC 2.7.10.2]
- E2F3 (120235248): transcription factor E2F3 isoform X1 [K06620]
- CDKN2A (120223233): cyclin-dependent kinase inhibitor 2A isoform X1 [K06621]
- CDKN1B (120236900): cyclin-dependent kinase inhibitor 1B [K06624]
- CDKN1A (120233834): cyclin-dependent kinase inhibitor 1 [K06625]
- CCNE2 (120219657): G1/S-specific cyclin-E2 [K06626]
- CCNE1 (120231725): G1/S-specific cyclin-E1 [K06626]
- 120234269: LOW QUALITY PROTEIN: E3 ubiquitin-protein ligase Mdm2-like [K06643; EC 2.3.2.27]
- MDM2 (120240795): E3 ubiquitin-protein ligase Mdm2 isoform X1 [K06643; EC 2.3.2.27]
- CDC25A (120229362): M-phase inducer phosphatase 1 isoform X1 [K06645; EC 3.1.3.48]
- IRS2 (120228369): insulin receptor substrate 2 [K07187]
- MTOR (120233604): serine/threonine-protein kinase mTOR [K07203; EC 2.7.11.1]
- RPTOR (120228136): regulatory associated protein of mTOR [K07204]
- IKBKB (120233999): inhibitor of nuclear factor kappa-B kinase subunit beta [K07209; EC 2.7.11.10]
- 120244637: cytochrome P450 1B1 [K07410; EC 1.14.14.1]
- 120230459: vitamin D3 24-hydroxylase [K07436; EC 1.14.15.16]
- VIM (120240973): vimentin [K07606]
- KRAS (120223531): GTPase KRas [K07827]
- NRAS (120243068): GTPase NRas [K07828]
- MMP16 (120249037): matrix metalloproteinase-16 [K07996; EC 3.4.24.-]
- EZR (120245160): ezrin isoform X1 [K08007]
- DDIT4 (120247588): DNA-damage-inducible transcript 4 [K08270]
- ST14 (120237111): LOW QUALITY PROTEIN: suppressor of tumorigenicity 14 protein [K08670; EC 3.4.21.109]
- HMGA2 (120233174): high mobility group AT-hook protein 2 [K09283]
- HOXD10 (120243885): homeobox protein Hox-D10 [K09295]
- ZEB1 (120242745): zinc finger homeobox protein 1 [K09299]
- E2F2 (120232903): transcription factor E2F2 [K09389]
- RASSF1 (120229298): ras association domain-containing protein 1 isoform X1 [K09850]
- MDM4 (120228914): protein Mdm4 isoform X1 [K10127]
- SERPINB5 (120245028): serpin B5 [K10139]
- CCNG1 (120224066): cyclin G1 [K10145]
- TP63 (120233107): tumor protein p63 [K10149]
- CCND2 (120247732): G1/S-specific cyclin-D2 [K10151]
- TPM1 (120222174): tropomyosin alpha-1 chain isoform X1 [K10373]
- UBE2I (120241532): SUMO-conjugating enzyme UBC9 [K10577]
- BRCA1 (120226086): breast cancer type 1 susceptibility protein isoform X1 [K10605; EC 2.3.2.27]
- HDAC5 (120222890): histone deacetylase 4/5 [K11406; EC 3.5.1.98]
- HDAC4 (120229519): histone deacetylase 4/5 [K11406; EC 3.5.1.98]
- SIRT1 (120232500): NAD-dependent protein deacetylase sirtuin-1 isoform X1 [K11411; EC 2.3.1.286]
- EZH2 (120246406): histone-lysine N-methyltransferase EZH2 isoform X1 [K11430; EC 2.1.1.356]
- BMI1 (120232365): polycomb complex protein BMI-1 isoform X1 [K11459]
- DICER1 (120246909): endoribonuclease Dicer [K11592; EC 3.1.26.-]
- PTGS2 (120248734): prostaglandin G/H synthase 2 [K11987; EC 1.14.99.1]
- TRIM71 (120246264): E3 ubiquitin-protein ligase TRIM71 [K12035; EC 2.3.2.27]
- MARCKS (120243734): myristoylated alanine-rich C-kinase substrate [K12561]
- HNRNPK (120244064): heterogeneous nuclear ribonucleoprotein K isoform X1 [K12886]
- TGFB2 (120221741): transforming growth factor beta-2 proprotein isoform X1 [K13376]
- SLC7A1 (120246912): solute carrier family 7 (cationic amino acid transporter), member 1 [K13863]
- BAK1 (120238211): bcl-2 homologous antagonist/killer isoform X1 [K14021]
- SLC45A3 (120228906): solute carrier family 45, member 3 [K15379]
- IRS1 (120249142): insulin receptor substrate 1 [K16172]
- BCL2L11 (120231559): bcl-2-like protein 11 isoform X1 [K16341]
- THBS1 (120232244): thrombospondin-1 [K16857]
- PDCD4 (120244298): programmed cell death protein 4 [K16865]
- SPRY2 (120247502): protein sprouty homolog 2 [K17383]
- PDGFB (120233377): platelet-derived growth factor subunit B [K17386]
- KIF23 (120221825): kinesin-like protein KIF23 isoform X1 [K17387]
- CDCA5 (120240152): sororin isoform X1 [K17390]
- IGF2BP1 (120229125): insulin-like growth factor 2 mRNA-binding protein 1 [K17391]
- DNMT3A (120235796): DNA (cytosine-5)-methyltransferase 3A isoform X1 [K17398; EC 2.1.1.37]
- ZFPM2 (120220368): zinc finger protein ZFPM2 [K17442]
- SHC4 (120220858): SHC-transforming protein 4 [K17449]
- E2F1 (120242807): transcription factor E2F1 [K17454]
- BMF (120232298): Bcl-2-modifying factor [K17460]
- RECK (120233536): reversion-inducing-cysteine-rich protein with kazal motifs [K17461]
- PRKCE (120224286): novel protein kinase C epsilon type [K18050; EC 2.7.11.13]
- PRKCB (120233260): protein kinase C beta type isoform X1 [K19662; EC 2.7.11.13]
- PRKCG (120239766): protein kinase C gamma type [K19663; EC 2.7.11.13]
- NOTCH2 (120247643): neurogenic locus notch homolog protein 2 [K20994]
- NOTCH3 (120239157): neurogenic locus notch homolog protein 3 [K20995]
- NOTCH4 (120221936): neurogenic locus notch homolog protein 4 [K20996]
- FSCN1 (120227997): fascin [K23551]
- ZEB2 (120223877): zinc finger homeobox protein 2 [K23560]
- SOX4 (120235256): transcription factor SOX4 (SOX group C) [K23581]
- FOXP1 (120230816): forkhead box protein P1 [K23582]
